A KEGG organism pathway
Organism: Delphinus delphis (saddleback dolphin) (Eukaryotes > Animals > Mammals > Artiodactyla)
Projected from a reference pathway through KEGG orthologs, so not all of it need apply to this organism.

## Interactions and regulation (reference wiring, genes placed by orthology)
MAP2K5 activates MAPK7 by phosphorylation.
MAPK7 induces expression of PTGS2, MEF2C, JUN, CCND1, FOS and ELK1.
OXT activates OXTR.
OXTR activates GNAQ, GNAS/132438430 [GNAS], GNAI1 group (GNAI1, GNAI2, GNAI3, GNAO1) and CACNA1C group (CACNA1C, CACNA1D, CACNA1F, CACNA1S, CACNB1, CACNA2D1, CACNA2D2, CACNA2D3, CACNA2D4, CACNG1, CACNG3, CACNG4, CACNG5, CACNG6, CACNG7, CACNG8).
OXTR indirectly activates RHOA.
GNAQ activates HRAS group (HRAS, KRAS, NRAS, 132422776 [HRAS]) and PLCB2 group (PLCB2, PLCB3, PLCB1, PLCB4).
GNAQ inhibits KCNJ2/KCNJ14/132415326 [KCNJ12_18].
HRAS group activates RAF1.
RAF1 activates MAP2K1/MAP2K2 by phosphorylation.
MAP2K1/MAP2K2 activates MAPK1/MAPK3 by phosphorylation.
MAPK1/MAPK3 activates PLA2G4E group (PLA2G4E, PLA2G4D, PLA2G4F, PLA2G4B, PLA2G4A) by phosphorylation.
MAPK1/MAPK3 induces expression of PTGS2, MEF2C, JUN, CCND1, FOS and ELK1.
PLA2G4E group activates Arachidonate.
PLCB2 group activates Diacylglycerol and D-myo-Inositol 1,4,5-trisphosphate.
D-myo-Inositol 1,4,5-trisphosphate activates ITPR1/ITPR2.
Diacylglycerol activates PRKCA/PRKCB/PRKCG.
PRKCA/PRKCB/PRKCG activates CD38 and EEF2K.
PRKCA/PRKCB/PRKCG activates RAF1 by phosphorylation.
CD38 activates Cyclic ADP-ribose.
Cyclic ADP-ribose activates TRPM2 and RYR1/RYR2/RYR3.
EEF2K inhibits EEF2 by phosphorylation.
RHOA activates ROCK1/ROCK2.
ROCK1/ROCK2 inhibits PPP1CA group (PPP1CA, PPP1CB, PPP1CC, PPP1R12A, PPP1R12B) by phosphorylation.
PPP1CA group activates MYL6B/MYL6/MYL9 by dephosphorylation.
GNAI1 group activates KCNJ3 group (KCNJ3, KCNJ6, KCNJ9, KCNJ5).
GNAI1 group inhibits ADCY1 group (ADCY1, ADCY2, ADCY3, ADCY4, ADCY5, ADCY6, ADCY7, ADCY8, ADCY9).
GNAI1 group indirectly activates PLCB2 group, PIK3CG/PIK3R6/PIK3R5 and SRC.
ADCY1 group activates 3',5'-Cyclic AMP.
3',5'-Cyclic AMP activates PRKACA/PRKACB.
PIK3CG/PIK3R6/PIK3R5 indirectly activates EGFR.
EGFR indirectly activates MAPK1/MAPK3.
MAPK1/MAPK3 induces expression of CDKN1A.
PLCB2 group indirectly activates EGFR.
SRC indirectly activates EGFR.
GNAS/132438430 [GNAS] activates ADCY1 group.
Calcium cation activates PRKCA/PRKCB/PRKCG and CALM3 group (CALM3, CALM1, CALML6, CALM2, 132418959 [CALM], 132419870 [CALM], 132431738 [CALM], 132440234 [CALM]).
CALM3 group activates PPP3CA group (PPP3CA, PPP3CC, PPP3CB, PPP3R2, PPP3R1), CAMKK2, CAMK1D group (CAMK1D, CAMK1G, CAMK1, CAMK2A, CAMK2D, CAMK2B, CAMK2G, CAMK4) and MYLK3 group (MYLK3, MYLK, MYLK4, MYLK2).
PPP3CA group activates NFATC1 group (NFATC1, NFATC2, NFATC3, NFATC4) by dephosphorylation.
NFATC1 group induces expression of PTGS2, RGS2 and RCAN1.
CAMK1D group activates NOS3.
NOS3 activates Nitric oxide.
Nitric oxide activates GUCY1A1 group (GUCY1A1, GUCY1A2, GUCY1B1, 132413929 [GUCY1B]).
GUCY1A1 group activates 3',5'-Cyclic GMP.
CAMKK2 activates PRKAA1 group (PRKAA1, PRKAA2, PRKAB1, PRKAB2, PRKAG3, PRKAG2, PRKAG1).
MYLK3 group activates MYL6B/MYL6/MYL9 by phosphorylation.
NPPA activates NPR1/NPR2.
NPR1/NPR2 activates 3',5'-Cyclic GMP.
ACTG1/ACTB/132439203 [ACTB_G1] binds MYL6B/MYL6/MYL9.

## Genes
MYLK3 (132415897): (RefSeq) myosin light chain kinase 3 isoform X1 [K00907; EC 2.7.11.18]
MYLK (132424751): (RefSeq) myosin light chain kinase, smooth muscle isoform X1 [K00907; EC 2.7.11.18]
MYLK4 (132432880): (RefSeq) myosin light chain kinase family member 4 [K00907; EC 2.7.11.18]
MYLK2 (132438564): (RefSeq) myosin light chain kinase 2, skeletal/cardiac muscle [K00907; EC 2.7.11.18]
CD38 (132425516): (RefSeq) ADP-ribosyl cyclase/cyclic ADP-ribose hydrolase 1 [K01242; EC 3.2.2.6, 2.4.99.20]
CALM3 (132416799): (RefSeq) calmodulin-3 [K02183]
132418959: calmodulin-like [K02183]
132419870: calmodulin-like [K02183]
CALM1 (132420053): (RefSeq) calmodulin-1 [K02183]
132431738: calmodulin-1-like [K02183]
CALML6 (132434171): (RefSeq) calmodulin-like protein 6 [K02183]
CALM2 (132434924): (RefSeq) calmodulin-2 [K02183]
132440234: calmodulin-1-like [K02183]
PRKCA (132414178): (RefSeq) protein kinase C alpha type [K02677; EC 2.7.11.13]
132422776: GTPase HRas [K02833]
HRAS (132430204): GTPase HRas [K02833]
EEF2 (132422629): elongation factor 2 [K03234]
OXTR (132432477): oxytocin receptor [K04229]
PRKACA (132422814): (RefSeq) cAMP-dependent protein kinase catalytic subunit alpha [K04345; EC 2.7.11.11]
PRKACB (132433502): (RefSeq) cAMP-dependent protein kinase catalytic subunit beta isoform X1 [K04345; EC 2.7.11.11]
PPP3CA (132425767): (RefSeq) protein phosphatase 3 catalytic subunit alpha isoform X1 [K04348; EC 3.1.3.16]
PPP3CC (132427543): (RefSeq) serine/threonine-protein phosphatase 2B catalytic subunit gamma isoform isoform X1 [K04348; EC 3.1.3.16]
PPP3CB (132439924): (RefSeq) serine/threonine-protein phosphatase 2B catalytic subunit beta isoform isoform X1 [K04348; EC 3.1.3.16]
EGFR (132430855): (RefSeq) epidermal growth factor receptor isoform X1 [K04361; EC 2.7.10.1]
RAF1 (132432526): (RefSeq) RAF proto-oncogene serine/threonine-protein kinase [K04366; EC 2.7.11.1]
MAP2K1 (132420885): (RefSeq) dual specificity mitogen-activated protein kinase kinase 1 [K04368; EC 2.7.12.2]
MAP2K2 (132422634): (RefSeq) dual specificity mitogen-activated protein kinase kinase 2 [K04369; EC 2.7.12.2]
MAPK1 (132436061): (RefSeq) mitogen-activated protein kinase 1 isoform X1 [K04371; EC 2.7.11.24]
MAPK3 (132438124): (RefSeq) mitogen-activated protein kinase 3 [K04371; EC 2.7.11.24]
ELK1 (132418027): ETS domain-containing protein Elk-1 [K04375]
FOS (132420103): proto-oncogene protein c-fos [K04379]
NFATC1 (132436360): nuclear factor of activated T-cells, cytoplasmic 1 [K04446]
JUN (132432422): transcription factor AP-1 [K04448]
MEF2C (132423433): MADS-box transcription enhancer factor 2C [K04454]
MAP2K5 (132420877): (RefSeq) dual specificity mitogen-activated protein kinase kinase 5 isoform X1 [K04463; EC 2.7.12.2]
MAPK7 (132415257): (RefSeq) mitogen-activated protein kinase 7 isoform X1 [K04464; EC 2.7.11.24]
CCND1 (132430150): G1/S-specific cyclin-D1 [K04503]
RHOA (132432289): Ras homolog gene family, member A [K04513]
ROCK1 (132436174): (RefSeq) rho-associated protein kinase 1 isoform X1 [K04514; EC 2.7.11.39]
CAMK2A (132423150): (RefSeq) calcium/calmodulin-dependent protein kinase type II subunit alpha [K04515; EC 2.7.11.17]
CAMK2D (132426126): (RefSeq) calcium/calmodulin-dependent protein kinase type II subunit delta isoform X1 [K04515; EC 2.7.11.17]
CAMK2B (132430883): (RefSeq) calcium/calmodulin-dependent protein kinase type II subunit beta isoform X1 [K04515; EC 2.7.11.17]
CAMK2G (132439917): (RefSeq) calcium/calmodulin-dependent protein kinase type II subunit gamma isoform X1 [K04515; EC 2.7.11.17]
GNAO1 (132416288): guanine nucleotide-binding protein G(o) subunit alpha [K04534]
GNAI1 (132430954): guanine nucleotide-binding protein G(i) subunit alpha [K04630]
GNAI2 (132432317): guanine nucleotide-binding protein G(i) subunit alpha [K04630]
GNAI3 (132434964): guanine nucleotide-binding protein G(i) subunit alpha [K04630]
132438430: guanine nucleotide-binding protein G(s) subunit alpha [K04632]
GNAS (132438972): guanine nucleotide-binding protein G(s) subunit alpha [K04632]
GNAQ (132427279): guanine nucleotide-binding protein G(q) subunit alpha [K04634]
CACNA1C (132433397): voltage-dependent calcium channel L type alpha-1C [K04850]
CACNA1D (132432384): voltage-dependent calcium channel L type alpha-1D [K04851]
CACNA1F (132418063): voltage-dependent calcium channel L type alpha-1F [K04853]
CACNA1S (132425031): voltage-dependent calcium channel L type alpha-1S [K04857]
CACNA2D1 (132430961): voltage-dependent calcium channel alpha-2/delta-1 [K04858]
CACNA2D2 (132431688): voltage-dependent calcium channel alpha-2/delta-2 [K04859]
CACNA2D3 (132432390): voltage-dependent calcium channel alpha-2/delta-3 [K04860]
CACNA2D4 (132434220): voltage-dependent calcium channel alpha-2/delta-4 [K04861]
CACNB1 (132414619): voltage-dependent calcium channel beta-1 [K04862]
CACNG1 (132414776): voltage-dependent calcium channel gamma-1 [K04866]
CACNG3 (132438805): voltage-dependent calcium channel gamma-3 [K04868]
CACNG4 (132415145): voltage-dependent calcium channel gamma-4 [K04869]
CACNG5 (132415235): voltage-dependent calcium channel gamma-5 [K04870]
CACNG6 (132416024): voltage-dependent calcium channel gamma-6 [K04871]
CACNG7 (132415768): voltage-dependent calcium channel gamma-7 [K04872]
CACNG8 (132415757): voltage-dependent calcium channel gamma-8 [K04873]
ITPR1 (132432469): inositol 1,4,5-triphosphate receptor type 1 [K04958]
ITPR2 (132433561): inositol 1,4,5-triphosphate receptor type 2 [K04959]
RYR1 (132416022): ryanodine receptor 1 [K04961]
RYR2 (132440025): ryanodine receptor 2 [K04962]
RYR3 (132418416): ryanodine receptor 3 [K04963]
TRPM2 (132423917): (RefSeq) transient receptor potential cation channel subfamily M member 2 [K04977; EC 3.6.1.13]
KCNJ2 (132415366): potassium inwardly-rectifying channel subfamily J member 2 [K04996]
KCNJ3 (132428166): potassium inwardly-rectifying channel subfamily J member 3 [K04997]
KCNJ5 (132428902): potassium inwardly-rectifying channel subfamily J member 5 [K04999]
KCNJ6 (132424107): potassium inwardly-rectifying channel subfamily J member 6 [K05000]
KCNJ9 (132438333): potassium inwardly-rectifying channel subfamily J member 9 [K05002]
132415326: potassium inwardly-rectifying channel subfamily J member 12/18 [K05005]
KCNJ14 (132417284): potassium inwardly-rectifying channel subfamily J member 14 [K05007]
OXT (132438610): oxytocin-neurophysin 1 [K05243]
ACTG1 (132414321): (RefSeq) actin, cytoplasmic 2 [K05692]
ACTB (132438365): (RefSeq) actin, cytoplasmic 1 [K05692]
132439203: actin, cytoplasmic 1-like [K05692]
SRC (132437567): (RefSeq) proto-oncogene tyrosine-protein kinase Src isoform X1 [K05704; EC 2.7.10.2]
PLCB2 (132420504): (RefSeq) 1-phosphatidylinositol 4,5-bisphosphate phosphodiesterase beta-2 isoform X2 [K05858; EC 3.1.4.11]
PLCB3 (132430028): (RefSeq) 1-phosphatidylinositol 4,5-bisphosphate phosphodiesterase beta-3 isoform X1 [K05858; EC 3.1.4.11]
PLCB1 (132437790): (RefSeq) 1-phosphatidylinositol 4,5-bisphosphate phosphodiesterase beta-1 isoform X1 [K05858; EC 3.1.4.11]
PLCB4 (132437791): (RefSeq) 1-phosphatidylinositol 4,5-bisphosphate phosphodiesterase beta-4 [K05858; EC 3.1.4.11]
CAMK4 (132423373): (RefSeq) calcium/calmodulin-dependent protein kinase type IV [K05869; EC 2.7.11.17]
PPP3R2 (132426827): serine/threonine-protein phosphatase 2B regulatory subunit [K06268]
PPP3R1 (132434843): serine/threonine-protein phosphatase 2B regulatory subunit [K06268]
PPP1CA (132430125): (RefSeq) serine/threonine-protein phosphatase PP1-alpha catalytic subunit [K06269; EC 3.1.3.16]
PPP1CB (132435018): (RefSeq) serine/threonine-protein phosphatase PP1-beta catalytic subunit [K06269; EC 3.1.3.16]
PPP1CC (132435879): (RefSeq) serine/threonine-protein phosphatase PP1-gamma catalytic subunit isoform X1 [K06269; EC 3.1.3.16]
PPP1R12A (132433917): protein phosphatase 1 regulatory subunit 12A [K06270]
CDKN1A (132432044): cyclin-dependent kinase inhibitor 1A [K06625]
PRKAA1 (132423612): (RefSeq) 5'-AMP-activated protein kinase catalytic subunit alpha-1 isoform X1 [K07198; EC 2.7.11.31]
PRKAA2 (132432404): (RefSeq) 5'-AMP-activated protein kinase catalytic subunit alpha-2 isoform X1 [K07198; EC 2.7.11.31]
PRKAB1 (132435888): 5'-AMP-activated protein kinase, regulatory beta subunit [K07199]
PRKAB2 (132436023): 5'-AMP-activated protein kinase, regulatory beta subunit [K07199]
PRKAG3 (132428006): 5'-AMP-activated protein kinase, regulatory gamma subunit [K07200]
PRKAG2 (132431316): 5'-AMP-activated protein kinase, regulatory gamma subunit [K07200]
PRKAG1 (132433645): 5'-AMP-activated protein kinase, regulatory gamma subunit [K07200]
CAMKK2 (132435868): (RefSeq) calcium/calmodulin-dependent protein kinase kinase 2 isoform X1 [K07359; EC 2.7.11.17]
KRAS (132433553): GTPase KRas [K07827]
NRAS (132435506): GTPase NRas [K07828]
ADCY1 (132430871): (RefSeq) adenylate cyclase type 1 [K08041; EC 4.6.1.1]
ADCY2 (132423685): (RefSeq) adenylate cyclase type 2 [K08042; EC 4.6.1.1]
ADCY3 (132435075): (RefSeq) adenylate cyclase type 3 [K08043; EC 4.6.1.1]
ADCY4 (132420380): (RefSeq) adenylate cyclase type 4 [K08044; EC 4.6.1.1]
ADCY5 (132424748): (RefSeq) adenylate cyclase type 5 [K08045; EC 4.6.1.1]
ADCY6 (132433638): (RefSeq) adenylate cyclase type 6 [K08046; EC 4.6.1.1]
ADCY7 (132417260): (RefSeq) adenylate cyclase type 7 [K08047; EC 4.6.1.1]
ADCY8 (132440384): (RefSeq) adenylate cyclase type 8 [K08048; EC 4.6.1.1]
ADCY9 (132437968): (RefSeq) adenylate cyclase type 9 [K08049; EC 4.6.1.1]
EEF2K (132438066): (RefSeq) eukaryotic elongation factor 2 kinase [K08292; EC 2.7.11.20]
CAMK1D (132421037): (RefSeq) calcium/calmodulin-dependent protein kinase type 1D isoform X1 [K08794; EC 2.7.11.17]
CAMK1G (132424293): (RefSeq) calcium/calmodulin-dependent protein kinase type 1G [K08794; EC 2.7.11.17]
CAMK1 (132432491): (RefSeq) calcium/calmodulin-dependent protein kinase type 1 isoform X2 [K08794; EC 2.7.11.17]
PTGS2 (132424082): (RefSeq) prostaglandin G/H synthase 2 [K11987; EC 1.14.99.1]
GUCY1A1 (132425689): (RefSeq) guanylate cyclase soluble subunit alpha-1 isoform X1 [K12318; EC 4.6.1.2]
GUCY1A2 (132429561): (RefSeq) guanylate cyclase soluble subunit alpha-2 isoform X1 [K12318; EC 4.6.1.2]
132413929: LOW QUALITY PROTEIN: guanylate cyclase soluble subunit beta-2-like [K12319; EC 4.6.1.2]
GUCY1B1 (132425690): (RefSeq) guanylate cyclase soluble subunit beta-1 isoform X1 [K12319; EC 4.6.1.2]
NPR1 (132437044): (RefSeq) atrial natriuretic peptide receptor 1 [K12323; EC 4.6.1.2]
NPR2 (132427253): (RefSeq) atrial natriuretic peptide receptor 2 [K12324; EC 4.6.1.2]
PPP1R12B (132415866): protein phosphatase 1 regulatory subunit 12B [K12329]
NPPA (132438096): natriuretic peptide A [K12334]
MYL6B (132433769): myosin light chain 6 [K12751]
MYL6 (132433771): myosin light chain 6 [K12751]
MYL9 (132437582): myosin regulatory light chain 9 [K12755]
NOS3 (132431299): (RefSeq) nitric oxide synthase 3 [K13242; EC 1.14.13.39]
PLA2G4E (132419669): (RefSeq) cytosolic phospholipase A2 epsilon [K16342; EC 3.1.1.4]
PLA2G4D (132419670): (RefSeq) cytosolic phospholipase A2 delta [K16342; EC 3.1.1.4]
PLA2G4F (132419671): (RefSeq) cytosolic phospholipase A2 zeta [K16342; EC 3.1.1.4]
PLA2G4B (132420543): (RefSeq) cytosolic phospholipase A2 beta isoform X1 [K16342; EC 3.1.1.4]
PLA2G4A (132424090): (RefSeq) cytosolic phospholipase A2 isoform X1 [K16342; EC 3.1.1.4]
NFATC2 (132438451): nuclear factor of activated T-cells, cytoplasmic 2 [K17332]
NFATC3 (132415803): nuclear factor of activated T-cells, cytoplasmic 3 [K17333]
NFATC4 (132420379): nuclear factor of activated T-cells, cytoplasmic 4 [K17334]
ROCK2 (132435116): (RefSeq) rho-associated protein kinase 2 [K17388; EC 2.7.11.39]
RCAN1 (132424566): calcipressin-1 [K17901]
RGS2 (132415197): regulator of G-protein signaling 2 [K18154]
PRKCB (132438084): (RefSeq) protein kinase C beta type isoform X1 [K19662; EC 2.7.11.13]
PRKCG (132416660): (RefSeq) protein kinase C gamma type [K19663; EC 2.7.11.13]
PIK3CG (132430603): (RefSeq) phosphatidylinositol 4,5-bisphosphate 3-kinase catalytic subunit gamma isoform isoform X1 [K21289; EC 2.7.1.153]
PIK3R6 (132414053): phosphoinositide-3-kinase regulatory subunit 5/6 [K21290]
PIK3R5 (132415064): phosphoinositide-3-kinase regulatory subunit 5/6 [K21290]

The pathway described above: Oxytocin signaling pathway - Delphinus delphis (saddleback dolphin)
KEGG pathway ddp04921
Class: Organismal Systems > Endocrine system

Oxytocin (OT) is a nonapeptide synthesized by the magno-cellular neurons located in the supraoptic (SON) and paraventricular (PVN) nuclei of the hypothalamus. It exerts a wide variety of central and peripheral effects. However, its best-known and most well-established roles are stimulation of uterine contractions during parturition and milk release during lactation. Oxytocin also influences cardiovascular regulation and various social behaviors. The actions of OT are all mediated by one type of OT receptor (OTR). This is a transmembrane receptor belonging to the G-protein-coupled receptor superfamily. The main signaling pathway is the Gq/PLC/Ins3 pathway, but the MAPK and the RhoA/Rho kinase pathways are also activated, contributing to increased prostaglandin production and direct contractile effect on myometrial cells. In the cardiovascular system, OTR is associated with the ANP-cGMP and NO-cGMP pathways, which reduce the force and rate of contraction and increase vasodilatation.
